MapMan bin: Phytohormones > signalling peptides > NCRP (non-cysteine-rich-peptide) category > CLE family
Species: Arabidopsis thaliana
Database: MapMan bin assignment (Mercator4 X4, Ensembl Plants 39)
Identifier: 11.10.1.10
Parent bin: Phytohormones > signalling peptides > NCRP (non-cysteine-rich-peptide) category
Child terms with annotated genes: Phytohormones > signalling peptides > NCRP (non-cysteine-rich-peptide) category > CLE family > CLE precursor protein (30)

Phytohormones > signalling peptides > NCRP (non-cysteine-rich-peptide) category > CLE family > CLE precursor protein (30):
- CLE1 (CLAVATA3/ESR-RELATED 1)
- CLE10 (CLAVATA3/ESR-RELATED 10)
- CLE11 (CLAVATA3/ESR-RELATED 11)
- CLE12 (CLAVATA3/ESR-RELATED 12)
- CLE13 (CLAVATA3/ESR-RELATED 13)
- CLE14 (CLAVATA3/ESR-RELATED 14)
- CLE16 (CLAVATA3/ESR-RELATED 16)
- CLE17 (CLAVATA3/ESR-RELATED 17)
- CLE18 (CLAVATA3/ESR-RELATED 18)
- CLE19 (CLAVATA3/ESR-RELATED 19)
- CLE2 (CLAVATA3/ESR-related 2)
- CLE20 (CLAVATA3/ESR-RELATED 20)
- CLE21 (CLAVATA3/ESR-RELATED 21)
- CLE22 (CLAVATA3/ESR-RELATED 22)
- CLE25 (CLAVATA3/ESR-RELATED 25)
- CLE26 (CLAVATA3/ESR-RELATED 26)
- CLE27 (CLAVATA3/ESR-RELATED 27)
- CLE3 (CLAVATA3/ESR-RELATED 3)
- CLE4 (CLAVATA3/ESR-RELATED 4)
- CLE40 (CLAVATA3/ESR-RELATED 40)
- CLE41 (CLAVATA3/ESR-RELATED 41)
- CLE42 (CLAVATA3/ESR-RELATED 42)
- CLE43 (CLAVATA3/ESR-RELATED 43)
- CLE44 (CLAVATA3/ESR-RELATED 44)
- CLE5 (CLAVATA3/ESR-RELATED 5)
- CLE6 (CLAVATA3/ESR-RELATED 6)
- CLE7 (CLAVATA3/ESR-RELATED 7)
- CLE8 (CLAVATA3/ESR-RELATED 8)
- CLE9 (CLAVATA3/ESR-RELATED 9)
- CLV3 (CLAVATA3)
